Organism: Arabidopsis lyrata
Source: PlantRegMap
Method: promoter motif matches that lie in conserved elements or pass the FunTFBS conservation filter

Targets with a functional binding site (FunTFBS) (81):
938022 947855 483683 949525 476633 483324 482183 950270 490831 476570 331550 336050 938592 474388 480175 475364 933000 925202 905294 938432 480508 927786 476571 901398 495973
952468 943647 909840 477994 473159 485874 339849 489300 935374 332565 945268 359035 904239 355993 897247 496659 897209 923017 482511 475431 471743 479940 472743 944141 320567
491486 930748 927270 908220 484195 495700 948403 479639 491646 493991 492274 491076 905653 915377 482563 312054 916250 909302 905917 317466 951726 944275 935009 472070 487448
931330 495778 475189 479215 490399 472744

Targets with a motif in a conserved element (317):
311525, 312030, 312408, 312791, 314037, 315582, 316069, 316768, 317764, 317848, 317922, 319606, 320281, 322443, 323930, 325857, 327304, 327776, 329112, 330667, 331733, 332601, 333664, 335306, 336994,
339148, 339443, 342565, 343134, 343891, 349127, 353917, 354188, 355133, 355453, 358320, 470137, 470295, 470596, 470597, 471081, 471087, 471258, 471329, 471398, 472093, 472218, 472519, 472972, 473229,
473256, 474153, 474555, 474563, 474703, 475074, 475099, 476038, 476282, 476589, 476776, 476807, 477694, 478217, 478355, 478443, 478737, 478975, 479182, 479245, 479336, 479404, 480003, 480033, 480191,
480865, 481046, 481152, 481204, 481219, 481378, 481432, 482047, 482215, 482315, 482372, 482470, 482594, 482724, 482846, 482892, 482921, 482933, 483318, 483386, 483491, 483969, 484547, 484550, 485313,
485551, 485594, 486315, 486553, 486577, 486578, 486811, 486949, 486992, 487009, 487065, 487306, 487451, 487481, 487703, 487963, 488090, 488152, 488471, 488603, 488897, 489289, 489817, 489848, 489939,
490316, 490436, 490603, 490839, 490872, 490969, 491108, 491224, 491303, 491329, 491807, 492106, 492810, 492869, 492871, 493301, 493416, 493541, 494100, 494201, 494224, 494231, 494387, 494534, 494617,
495185, 495409, 495572, 495829, 496014, 496285, 496297, 496546, 496641, 497011, 497166, 497238, 888078, 888084, 888624, 888770, 889865, 890140, 890603, 890688, 890839, 891234, 892272, 893182, 894371,
895182, 895488, 895553, 896320, 896412, 896469, 896474, 896999, 897155, 897900, 899620, 899984, 900732, 901326, 902531, 903923, 905222, 906417, 907461, 908032, 908193, 908768, 909505, 912598, 912607,
913844, 913866, 914276, 915392, 915783, 915870, 915977, 918021, 919164, 919314, 919585, 919738, 920744, 921003, 921022, 921244, 921531, 922127, 922159, 922906, 922937, 923155, 923204, 923338, 923651,
924071, 924117, 924673, 924687, 924738, 926296, 926369, 926394, 926567, 926590, 926871, 927007, 927169, 927290, 927673, 927816, 927902, 928336, 928599, 928875, 928964, 929222, 929239, 929257, 929617,
929618, 929776, 929807, 930655, 931437, 931769, 932182, 932607, 932821, 932963, 933658, 933705, 933745, 933942, 934243, 934330, 934426, 934564, 935099, 935295, 935630, 935858, 936415, 938089, 938542,
939210, 939482, 939592, 939745, 939900, 939941, 940072, 940652, 940670, 941442, 942058, 942719, 943062, 943542, 943606, 943775, 943791, 944342, 944436, 944496, 944722, 945110, 945184, 945441, 945603,
945626, 946047, 946724, 947487, 947904, 948161, 948369, 949390, 950049, 950130, 950385, 950416, 950837, 950977, 951257, 951503, 951932

Regulon: 489689 targets
